Pathway: Fructose and mannose metabolism - Pochonia chlamydosporia
KEGG pathway pchm00051
Organism: Pochonia chlamydosporia (Eukaryotes > Fungi > Ascomycetes > Sordariomycetes)
Derived from the reference map by orthology, which does not show that the pathway is active here.
Only part of this genome's gene assignments is listed here.
Class: Metabolism > Carbohydrate metabolism

## GDP-Man biosynthesis, Man => GDP-Man (module M01015, complete in this genome)
1) D-Mannose => D-Mannose 6-phosphate. ATP + D-Mannose <=> ADP + D-Mannose 6-phosphate (R01326, EC 2.7.1.1). Catalysed by hexokinase: VFPPC_01459, VFPPC_08523, VFPPC_10849, VFPPC_14971, VFPPC_15123.
2) D-Mannose 6-phosphate <=> D-Mannose 1-phosphate (R01818, EC 5.4.2.8). Catalysed by phosphomannomutase: VFPPC_13382.
3) D-Mannose 1-phosphate => GDP-mannose. GTP + D-Mannose 1-phosphate <=> Diphosphate + GDP-mannose (R00885, EC 2.7.7.13). Catalysed by mannose-1-phosphate guanylyltransferase: VFPPC_01523, VFPPC_01804; mannose-1-phosphate guanylyltransferase: VFPPC_13928.

## Further reactions
* D-Fructose 6-phosphate <=> D-Mannose 6-phosphate. D-Mannose 6-phosphate <=> D-Fructose 6-phosphate (R00772, EC 5.3.1.8). Catalysed by mannose-6-phosphate isomerase: VFPPC_10283, VFPPC_14570.
* GDP-mannose => GDP-4-dehydro-6-deoxy-D-mannose. GDP-mannose <=> GDP-4-dehydro-6-deoxy-D-mannose + H2O (R00888, EC 4.2.1.47). Catalysed by GDPmannose 4,6-dehydratase: VFPPC_10643.
* D-Fructose => D-Fructose 6-phosphate. ATP + D-Fructose <=> ADP + D-Fructose 6-phosphate (R00760, EC 2.7.1.1). Catalysed by hexokinase: VFPPC_01459, VFPPC_08523, VFPPC_10849, VFPPC_14971, VFPPC_15123.
* D-Fructose 6-phosphate => D-Fructose 1,6-bisphosphate. ATP + D-Fructose 6-phosphate <=> ADP + D-Fructose 1,6-bisphosphate (R00756, EC 2.7.1.11). Catalysed by 6-phosphofructokinase 1: VFPPC_08600.
* D-Fructose 1,6-bisphosphate => D-Fructose 6-phosphate. D-Fructose 1,6-bisphosphate + H2O <=> D-Fructose 6-phosphate + Orthophosphate (R00762, EC 3.1.3.11). Catalysed by fructose-1,6-bisphosphatase I: VFPPC_01646.
* D-Fructose 1,6-bisphosphate <=> D-Glyceraldehyde 3-phosphate. D-Fructose 1,6-bisphosphate <=> Glycerone phosphate + D-Glyceraldehyde 3-phosphate (R01068, EC 4.1.2.13). Catalysed by fructose-bisphosphate aldolase, class II: VFPPC_05083, VFPPC_05459, VFPPC_08314.
* D-Glyceraldehyde 3-phosphate <=> Glycerone phosphate (R01015, EC 5.3.1.1). Catalysed by triosephosphate isomerase (TIM): VFPPC_02657, VFPPC_03187.
* D-Fructose 6-phosphate => beta-D-Fructose 2,6-bisphosphate. ATP + D-Fructose 6-phosphate <=> ADP + beta-D-Fructose 2,6-bisphosphate (R13202, EC 2.7.1.105). Catalysed by 6-phosphofructo-2-kinase: VFPPC_02013.
* beta-D-Fructose 2,6-bisphosphate => D-Fructose 6-phosphate. beta-D-Fructose 2,6-bisphosphate + H2O <=> D-Fructose 6-phosphate + Orthophosphate (R00763, EC 3.1.3.46). Catalysed by 6-phosphofructo-2-kinase / fructose-2,6-biphosphatase 2: VFPPC_15660; 6-phosphofructo-2-kinase / fructose-2,6-biphosphatase 4: VFPPC_13901.
* D-Fructose => D-Fructose 1-phosphate. ATP + D-Fructose <=> ADP + D-Fructose 1-phosphate (R00866, EC 2.7.1.3). Catalysed by ketohexokinase: VFPPC_09892.
* D-Fructose 1-phosphate <=> Glycerone phosphate + D-Glyceraldehyde (R02568, EC 4.1.2.13). Catalysed by fructose-bisphosphate aldolase, class II: VFPPC_05083, VFPPC_05459, VFPPC_08314.
* D-Glyceraldehyde => D-Glyceraldehyde 3-phosphate. ATP + D-Glyceraldehyde <=> ADP + D-Glyceraldehyde 3-phosphate (R01059, EC 2.7.1.28). Catalysed by triose/dihydroxyacetone kinase / FAD-AMP lyase (cyclizing): VFPPC_03185, VFPPC_05893, VFPPC_08304, VFPPC_08312.
* 1,4-beta-D-Mannan => D-Mannose. 1,4-beta-D-Mannan + (n-1) H2O <=> n D-Mannose (R01332, EC 3.2.1.78). Catalysed by mannan endo-1,4-beta-mannosidase: VFPPC_13528.
* L-Rhamnofuranose => L-Rhamnono-1,4-lactone. L-Rhamnofuranose + NAD+ <=> L-Rhamnono-1,4-lactone + NADH + H+ (R03942, EC 1.1.1.173). Catalysed by L-rhamnose 1-dehydrogenase: VFPPC_07453.
* L-Rhamnono-1,4-lactone => L-Rhamnonate. L-Rhamnono-1,4-lactone + H2O <=> L-Rhamnonate (R03772, EC 3.1.1.65). Catalysed by L-rhamnono-1,4-lactonase: VFPPC_07381.
* L-Rhamnonate => 2-Dehydro-3-deoxy-L-rhamnonate. L-Rhamnonate <=> 2-Dehydro-3-deoxy-L-rhamnonate + H2O (R03774, EC 4.2.1.90). Catalysed by L-rhamnonate dehydratase: VFPPC_07452.
* 2-Dehydro-3-deoxy-L-rhamnonate => (S)-Lactaldehyde. 2-Dehydro-3-deoxy-L-rhamnonate <=> (S)-Lactaldehyde + Pyruvate (R02261, EC 4.1.2.53). Catalysed by 2-keto-3-deoxy-L-rhamnonate aldolase: VFPPC_09465.
* ADP-mannose => D-Mannose 1-phosphate. ADP-mannose + H2O <=> AMP + D-Mannose 1-phosphate (R02677, EC 3.6.1.21). Catalysed by ADP-sugar diphosphatase: VFPPC_10106.
* D-Sorbitol <=> D-Fructose. D-Sorbitol + NAD+ <=> D-Fructose + NADH + H+ (R00875, EC 1.1.1.14). Catalysed by L-iditol 2-dehydrogenase: VFPPC_06691.
* D-Allose 6-phosphate <=> D-Allulose 6-phosphate (R09030, EC 5.3.1.6). Catalysed by ribose 5-phosphate isomerase B: VFPPC_03186.
* L-Sorbose => D-Sorbitol. D-Sorbitol + NADP+ <=> L-Sorbose + NADPH + H+ (R07346, EC 1.1.1.289). Catalysed by sorbose reductase: VFPPC_03753.
* L-Rhamnose => L-Rhamnono-1,4-lactone. L-Rhamnose + NADP+ <=> L-Rhamnono-1,4-lactone + NADPH + H+ (R10788, EC 1.1.1.377, 1.1.1.378). Catalysed by L-rhamnose 1-dehydrogenase: VFPPC_07453.
* L-Rhamnose => L-Rhamnono-1,4-lactone. L-Rhamnose + NAD+ <=> L-Rhamnono-1,4-lactone + NADH + H+ (R10995, EC 1.1.1.378). Catalysed by L-rhamnose 1-dehydrogenase: VFPPC_07453.
* D-Mannitol 1-phosphate <=> D-Fructose 6-phosphate. D-Mannitol 1-phosphate + NAD+ <=> D-Fructose 6-phosphate + NADH + H+ (R00758, EC 1.1.1.17). Catalysed by mannitol-1-phosphate 5-dehydrogenase: VFPPC_07486.
* Mannitol <=> D-Fructose. Mannitol + NADP+ <=> D-Fructose + NADPH + H+ (R00870, EC 1.1.1.138). Catalysed by mannitol 2-dehydrogenase (NADP+): VFPPC_10948.

## Modules complete in this genome
* GDP-Man biosynthesis, Man => GDP-Man (M01015)
* GDP-Man biosynthesis, Fru-6P => GDP-Man (M01000)
